Organism: Vaccinium macrocarpon
Source: MapMan bin assignment (PLAZA 5.0)

Genes assigned to this bin (4):
vmacro14807 vmacro03421 vmacro09518 vmacro02700

MapMan bin: DNA damage response > homologous recombination repair (HR) > BRCA1-BARD1 DNA-damage response heterodimer > component BRCA1/BARD1
Identifier: 14.3.1.1
Parent bin: DNA damage response > homologous recombination repair (HR) > BRCA1-BARD1 DNA-damage response heterodimer
